7,8-dihydroneopterin triphosphate biosynthesis in Capnocytophaga ochracea DSM 7271

Class: Cofactor biosynthesis. Proteins placed by automatic annotation (unreviewed entries).

Sub-pathway: 7,8-dihydroneopterin triphosphate from GTP
Step 1 of 1: GTP cyclohydrolase I (EC 3.5.4.16). Genes: folE (Coch_0055, C7M4J0)
  GTP + H2O = 7,8-dihydroneopterin 3'-triphosphate + formate + H(+) [RHEA:17473]
